Tetrahydrofolate biosynthesis in Xylaria flabelliformis

Class: Cofactor biosynthesis. Proteins placed by automatic annotation (unreviewed entries).

Sub-pathway: 4-aminobenzoate from chorismate
Step 1 of 2: aminodeoxychorismate synthase (EC 2.6.1.85). Genes: FHL15_010435 (A0A553HL37)
  chorismate + L-glutamine = 4-amino-4-deoxychorismate + L-glutamate [RHEA:11672]

Sub-pathway: 7,8-dihydrofolate from 2-amino-4-hydroxy-6-hydroxymethyl-7,8-dihydropteridine diphosphate and 4-aminobenzoate
Step 1 of 2: dihydropteroate synthase (EC 2.5.1.15); 2-amino-4-hydroxy-6-hydroxymethyldihydropteridine diphosphokinase (EC 2.7.6.3); dihydroneopterin aldolase (EC 4.1.2.25). Genes: FHL15_005990 (A0A553HYU1)
  (7,8-dihydropterin-6-yl)methyl diphosphate + 4-aminobenzoate = 7,8-dihydropteroate + diphosphate [RHEA:19949]
  6-hydroxymethyl-7,8-dihydropterin + ATP = (7,8-dihydropterin-6-yl)methyl diphosphate + AMP + H(+) [RHEA:11412]
  7,8-dihydroneopterin = 6-hydroxymethyl-7,8-dihydropterin + glycolaldehyde [RHEA:10540]

Not placed at a step:
Other members. Genes: FHL15_010372 (A0A553HL76)
